A KEGG organism pathway
Organism: Cucurbita pepo subsp. pepo (vegetable marrow) (Eukaryotes > Plants > Eudicots > Cucumber family)
Genes are placed on KEGG's reference pathway by orthology. The organism may not use every step.

[Reaction sequence 1]
1) Sulfate <=> Adenylyl sulfate. ATP + Sulfate <=> Diphosphate + Adenylyl sulfate (R00529, EC 2.7.7.4). Catalysed by 3'-phosphoadenosine 5'-phosphosulfate synthase: APS2 (111788990), 111807254, 111799934, 111790482.
2) Adenylyl sulfate => Sulfite. AMP + Sulfite + Glutathione disulfide <=> Adenylyl sulfate + 2 Glutathione (R05717, EC 1.8.4.9). Catalysed by adenylyl-sulfate reductase (glutathione): 111783406, 111803510, 111802499.
3) Sulfite <=> Hydrogen sulfide. Hydrogen sulfide + 6 Oxidized ferredoxin + 3 H2O <=> Sulfite + 6 Reduced ferredoxin + 6 H+ (R00859, EC 1.8.7.1). Catalysed by sulfite reductase (ferredoxin): 111780282, 111792999.

[Reaction sequence 2]
1) L-Serine => O-Acetyl-L-serine. L-Serine + Acetyl-CoA <=> O-Acetyl-L-serine + CoA (R00586, EC 2.3.1.30). Catalysed by serine O-acetyltransferase: 111782295, 111789105, 111797012, SERAT1;1 (111799275).
2) O-Acetyl-L-serine + Hydrogen sulfide => L-Cysteine. O-Acetyl-L-serine + Hydrogen sulfide <=> L-Cysteine + Acetate (R00897, EC 2.5.1.47). Catalysed by cysteine synthase: 111787013, 111779900, 111794041, 111797503, 111792360, 111805915, 111799105, OASB (111796582), 111802667; L-3-cyanoalanine synthase/ cysteine synthase: CYSC1 (111807524).

[Further reactions]
- Adenylyl sulfate => 3'-Phosphoadenylyl sulfate. ATP + Adenylyl sulfate <=> ADP + 3'-Phosphoadenylyl sulfate (R00509, EC 2.7.1.25). Catalysed by adenylylsulfate kinase: 111780959, 111785499, 111779279, 111809734, 111791526; 3'-phosphoadenosine 5'-phosphosulfate synthase: APS2, 111807254, 111799934, 111790482.
- Sulfate <=> Adenylyl sulfate. ADP + Sulfate <=> Orthophosphate + Adenylyl sulfate (R00530, EC 2.7.7.5). Catalysed by sulfate adenylyltransferase (ADP) / adenylylsulfatase: HINT4 (111809420).
- Adenylyl sulfate => Sulfate. Adenylyl sulfate + H2O <=> AMP + Sulfate (R00531, EC 3.6.2.1). Catalysed by sulfate adenylyltransferase (ADP) / adenylylsulfatase: HINT4.
- 3'-Phosphoadenylyl sulfate => Adenylyl sulfate. 3'-Phosphoadenylyl sulfate + H2O <=> Adenylyl sulfate + Orthophosphate (R00508, EC 3.1.3.7). Catalysed by 3'(2'), 5'-bisphosphate nucleotidase: HL (111787795), 111782804, 111796628, 111804278, 111802509; 3'(2'), 5'-bisphosphate nucleotidase / inositol polyphosphate 1-phosphatase: 111803461.
- Sulfite => Sulfate. Sulfite + Oxygen + H2O <=> Sulfate + Hydrogen peroxide (R00533, EC 1.8.3.1). Catalysed by sulfite oxidase: 111785915, 111808743, 111803619.
- O-Succinyl-L-homoserine + Hydrogen sulfide => Succinate + L-Homocysteine. O-Succinyl-L-homoserine + Hydrogen sulfide <=> L-Homocysteine + Succinate (R01288, EC 2.5.1.48). Catalysed by cystathionine gamma-synthase: 111785529, 111791156, 111793706.
- S-Sulfanylglutathione => Sulfite. S-Sulfanylglutathione + Oxygen + H2O <=> Glutathione + Sulfite (R08678, EC 1.13.11.18). Catalysed by sulfur dioxygenase: 111788546, 111797437.
- Methanethiol => Hydrogen sulfide. Methanethiol + Oxygen + H2O <=> Hydrogen sulfide + Formaldehyde + Hydrogen peroxide (R01851, EC 1.8.3.4). Catalysed by methanethiol oxidase: 111807118.
- Thiosulfate => Sulfite. Thiosulfate + Cyanide ion <=> Sulfite + Thiocyanate (R01931, EC 2.8.1.1). Catalysed by thiosulfate/3-mercaptopyruvate sulfurtransferase: 111795525, 111810375.

This pathway is Sulfur metabolism - Cucurbita pepo subsp. pepo (vegetable marrow).
KEGG pathway cpep00920
Class: Metabolism > Energy metabolism

[Modules complete in this genome]
- Cysteine biosynthesis, serine => cysteine (M00021)
- Assimilatory sulfate reduction, plants, sulfate => H2S (M00987)
